EMBL GEMs Jonesia quinghaiensis DSM 15701: Alternate Carbon Metabolism
Organism: Jonesia quinghaiensis DSM 15701
57 reactions and 50 genes.
The model file names no subsystems; reactions are grouped by the subsystem or pathway that their identifiers have in BiGG, VMH, KEGG or MetaCyc, so a group may be only a fragment of its pathway.

1. S-Propane-1,2-diol facilitated transport
   (S)-Propane-1,2-diol [extracellular space] <-> (S)-Propane-1,2-diol [cytosol]

2. Lacaldehyde reductase (S-propane-1,2-diol forming), EC 1.1.1.77
   H+ + L-Lactaldehyde + NADH <-> (S)-Propane-1,2-diol + NAD+  (cytosol)
   Genes: WP_029068306.1

3. 5-dehydro-D-gluconate reductase, EC 1.1.1.69
   5-Dehydro-D-gluconate + H+ + NADPH <-> D-Gluconate + NADP+  (cytosol)
   Genes: WP_029068319.1

4. Gluconokinase, EC 2.7.1.12
   ATP + D-Gluconate -> 6-Phospho-D-gluconate + ADP + H+  (cytosol)
   Genes: WP_051197077.1 or WP_084618111.1

5. N-acetylglucosamine-6-phosphate deacetylase, EC 3.5.1.25
   N-Acetyl-D-glucosamine 6-phosphate + H2O -> Acetate + D-Glucosamine 6-phosphate  (cytosol)
   Genes: WP_029067810.1 or WP_084617926.1

6. Glucosamine-6-phosphate deaminase, EC 3.5.99.6
   D-Glucosamine 6-phosphate + H2O -> D-Fructose 6-phosphate + Ammonium  (cytosol)
   Genes: WP_029067781.1

7. D-fructose 6-phosphate phosphatase
   D-Fructose 6-phosphate + H2O -> D-Fructose + Phosphate  (cytosol)
   Genes: WP_029067756.1

8. Hexokinase (D-fructose:ATP), EC 2.7.1.4
   ATP + D-Fructose -> ADP + D-Fructose 6-phosphate + H+  (cytosol)
   Genes: WP_029068579.1

9. Mannose-6-phosphate isomerase, EC 5.3.1.8
   D-Mannose 6-phosphate <-> D-Fructose 6-phosphate  (cytosol)
   Genes: WP_029068290.1 or WP_035833468.1

10. Xylose isomerase, EC 5.3.1.5
   D-Glucose <-> D-Fructose  (cytosol)
   Genes: WP_029069060.1

11. Alcohol dehydrogenase (methanol), EC 1.1.1.244
   Methanol + NAD+ <-> Formaldehyde + H+ + NADH  (cytosol)
   Genes: WP_029068858.1

12. L-arabinose isomerase, EC 5.3.1.4
   L-Arabinose <-> L-Ribulose  (cytosol)
   Genes: WP_029069029.1

13. L-ribulokinase (L-ribulose), EC 2.7.1.16
   ATP + L-Ribulose -> ADP + H+ + L-Ribulose 5-phosphate  (cytosol)
   Genes: WP_029069031.1

14. L-ribulose-phosphate 4-epimerase, EC 5.1.3.4
   L-Ribulose 5-phosphate <-> D-Xylulose 5-phosphate  (cytosol)
   Genes: WP_084618250.1

15. Arginine deiminase, EC 3.5.3.6
   L-Arginine + H2O -> L-Citrulline + Ammonium  (cytosol)
   Genes: WP_029067883.1

16. Butyraldehyde:ferredoxin oxidoreductase
   Butanal + H2O + Ferredoxin (oxidized form 4:2) <-> Butyrate (n-C4:0) + 3 H+ + Ferredoxin (reduced form 4:2)  (cytosol)

17. Pyruvate synthase
   2-Oxobutanoate + CoA + Ferredoxin (oxidized form 4:2) <-> CO2 + H+ + Propanoyl-CoA + Ferredoxin (reduced form 4:2)  (cytosol)

18. Phosphate acetyltransferase, EC 2.3.1.8
   Phosphate + Propanoyl-CoA -> CoA + Propanoyl phosphate  (cytosol)

19. Propionate kinase, EC 2.7.2.15
   ADP + Propanoyl phosphate <-> ATP + Propionate (n-C3:0)  (cytosol)
   Genes: WP_029068228.1 or WP_029068901.1

20. Fructose-1-phosphate kinase, EC 2.7.1.56
   ATP + D-Fructose 1-phosphate -> ADP + D-Fructose 1,6-bisphosphate + H+  (cytosol)
   Genes: WP_029067962.1

21. A-galactosidase (melibiose), EC 3.2.1.22
   H2O + Melibiose -> D-Galactose + D-Glucose  (cytosol)
   Genes: WP_029068096.1 or WP_029069190.1

22. Galactokinase, EC 2.7.1.6
   ATP + D-Galactose <-> ADP + Alpha-D-Galactose 1-phosphate + H+  (cytosol)
   Genes: WP_029069534.1

23. UDPglucose--hexose-1-phosphate uridylyltransferase, EC 2.7.7.12
   Alpha-D-Galactose 1-phosphate + UDPglucose <-> D-Glucose 1-phosphate + UDPgalactose  (cytosol)
   Genes: WP_035834318.1

24. Phosphoglucomutase, EC 5.4.2.5
   D-Glucose 1-phosphate <-> D-Glucose 6-phosphate  (cytosol)
   Genes: WP_029067763.1 or WP_035834331.1 or WP_035834343.1

25. Alpha,alpha-trehalose-phosphate synthase (UDP-forming), EC 2.4.1.15
   D-Glucose 6-phosphate + UDPglucose -> H+ + Alpha,alpha'-Trehalose 6-phosphate + UDP  (cytosol)
   Genes: WP_029068229.1

26. Trehalose-6-phosphate hydrolase, EC 3.2.1.93
   H2O + Alpha,alpha'-Trehalose 6-phosphate -> D-Glucose 6-phosphate + D-Glucose  (cytosol)
   Genes: WP_084618101.1

27. Trehalose-phosphatase, EC 3.1.3.12
   H2O + Alpha,alpha'-Trehalose 6-phosphate -> Phosphate + Trehalose  (cytosol)
   Genes: WP_029068228.1

28. Maltose trehalose isomerase, EC 5.4.99.16
   Trehalose <-> Maltose  (cytosol)
   Genes: WP_084618117.1

29. UDPglucose 4-epimerase, EC 5.1.3.2
   UDPglucose <-> UDPgalactose  (cytosol)
   Genes: WP_029069413.1

30. Glucuronate isomerase (D-glucuronate), EC 5.3.1.12
   D-Glucuronate <-> D-Fructuronate  (cytosol)
   Genes: WP_029069487.1

31. Glucuronate isomerase (D-galacturonate), EC 5.3.1.12
   D-Galacturonate <-> D-Tagaturonate  (cytosol)
   Genes: WP_029069487.1

32. L-idonate 5-dehydrogenase, EC 1.1.1.366
   5-Dehydro-D-gluconate + H+ + NADH <-> L-Idonate + NAD+  (cytosol)
   Genes: WP_029068320.1

33. L-indonate 5-dehydrogenase (NADP), EC 1.1.1.264
   5-Dehydro-D-gluconate + H+ + NADPH -> L-Idonate + NADP+  (cytosol)
   Genes: WP_029068320.1

34. Ketoinositol reductase
   Myo-Inositol + NADP+ <-> H+ + NADPH + 2-Inosose  (cytosol)

35. B-galactosidase, EC 3.2.1.23
   H2O + Lactose -> D-Galactose + D-Glucose  (cytosol)
   Genes: WP_029067835.1 or WP_029069480.1 or WP_051196588.1

36. B-galactosidase, EC 3.2.1.23
   H2O + Lactose -> D-Galactose + D-Glucose  (periplasm)
   Genes: WP_029067835.1 or WP_029069055.1

37. Maltodextrin glucosidase (maltoheptaose), EC 3.2.1.20
   H2O + Maltoheptaose -> D-Glucose + Maltohexaose  (cytosol)
   Genes: WP_029069190.1

38. Maltodextrin glucosidase (maltohexaose), EC 3.2.1.20
   H2O + Maltohexaose -> D-Glucose + Maltopentaose  (cytosol)
   Genes: WP_029069190.1

39. Maltodextrin glucosidase (maltopentaose), EC 3.2.1.74
   H2O + Maltopentaose -> D-Glucose + Maltotetraose  (cytosol)
   Genes: WP_029069190.1

40. Maltodextrin glucosidase (maltotetraose)
   H2O + Maltotetraose -> D-Glucose + Maltotriose  (cytosol)
   Genes: WP_029069190.1

41. Maltodextrin glucosidase (maltotriose), EC 3.2.1.20
   H2O + Maltotriose -> D-Glucose + Maltose  (cytosol)
   Genes: WP_029069190.1

42. 2-Oxobutanoate formate lyase, EC 2.3.1.54
   2-Oxobutanoate + CoA -> Formate + Propanoyl-CoA  (cytosol)
   Genes: WP_029069771.1 or (WP_029069770.1 and WP_029069771.1)

43. Phenylacetate-CoA ligase, EC 6.2.1.30
   ATP + CoA + Phenylacetic acid -> AMP + Phenylacetyl-CoA + Diphosphate  (cytosol)
   Genes: WP_051197001.1

44. Phosphoglycolate phosphatase, EC 3.1.3.18
   2-Phosphoglycolate + H2O -> Glycolate + Phosphate  (cytosol)
   Genes: WP_029068134.1 or WP_084617948.1

45. Phosphomannomutase, EC 5.4.2.8
   D-Mannose 1-phosphate <-> D-Mannose 6-phosphate  (cytosol)
   Genes: WP_029068398.1 or WP_029068638.1 or WP_029068920.1

46. Mannose 6-phosphate phosphatase
   H2O + D-Mannose 6-phosphate -> D-Mannose + Phosphate  (cytosol)
   Genes: WP_029067756.1 or WP_029069554.1

47. Hexokinase (D-mannose:ATP), EC 2.7.1.7
   ATP + D-Mannose -> ADP + H+ + D-Mannose 6-phosphate  (cytosol)

48. Phosphopentomutase 2 (deoxyribose), EC 5.4.2.7
   2-Deoxy-D-ribose 1-phosphate <-> 2-Deoxy-D-ribose 5-phosphate  (cytosol)

49. Deoxyribose-phosphate aldolase, EC 4.1.2.4
   2-Deoxy-D-ribose 5-phosphate -> Acetaldehyde + Glyceraldehyde 3-phosphate  (cytosol)
   Genes: WP_051196732.1

50. Aldehyde dehydrogenase (acetaldehyde, NAD), EC 1.2.1.5
   Acetaldehyde + H2O + NAD+ -> Acetate + 2 H+ + NADH  (cytosol)
   Genes: WP_029068306.1

51. Sucrose hydrolyzing enzyme, EC 3.2.1.48
   H2O + Sucrose -> D-Fructose + D-Glucose  (cytosol)

52. Xylose isomerase, EC 5.3.1.5
   D-Xylose <-> D-Xylulose  (cytosol)
   Genes: WP_029069060.1

53. Xylulokinase, EC 2.7.1.17
   ATP + D-Xylulose -> ADP + H+ + D-Xylulose 5-phosphate  (cytosol)
   Genes: WP_029069059.1

54. Glycerol-3-phosphatase, EC 3.1.3.21
   Glycerol 3-phosphate + H2O -> Glycerol + Phosphate  (cytosol)
   Genes: WP_029067756.1 or WP_035834331.1

55. Glycerol kinase, EC 2.7.1.30
   ATP + Glycerol -> ADP + Glycerol 3-phosphate + H+  (cytosol)
   Genes: WP_029069041.1

56. Ribose 5-phosphate phosphatase
   H2O + Alpha-D-Ribose 5-phosphate -> Phosphate + D-Ribose  (cytosol)
   Genes: WP_029067756.1

57. Ribokinase, EC 2.7.1.15
   ATP + D-Ribose -> ADP + H+ + Alpha-D-Ribose 5-phosphate  (cytosol)
   Genes: WP_029069653.1